A KEGG organism pathway
Organism: Rhizobium anhuiense bv. trifolii (Prokaryotes > Bacteria > Alphaproteobacteria > Rhizobium) (part 1 of 2)
Derived from the reference map by orthology, which does not show that the pathway is active here.

[Interactions and regulation (reference wiring, genes placed by orthology)]
  Key: -> activation, -| inhibition, => induced expression, =| repressed expression, --- binding, -+- dissociation, ..> indirect effect, -/- lost interaction, ... state change.
  Sulfate/Thiosulfate is linked to the complex of NE851_03560 [cysA] + cysW + cysT (relation type not given)
  Orthophosphate is linked to the complex of pstB + pstA + pstC + NE851_12650 [pstS] (relation type not given)
  Nitrate/Nitrite/Cyanate is linked to the complex of NE851_06055 [nrtC] + ntrB + NE851_06045 [nrtA] (relation type not given)
  Orthophosphoric monoester is linked to the complex of phnC + phnE + phnD (relation type not given)
  Lipopolysaccharide is linked to the complex of NE851_14115 [wzt] + NE851_14120 [wzm] (relation type not given)
  Taurine is linked to the complex of NE851_00145 [tauB] + NE851_00140 [tauC] + tauA (relation type not given)
  Alkanesulfonate is linked to the complex of NE851_01710 [ssuB] group (NE851_01710 [ssuB], NE851_06520 [ssuB], NE851_21190 [ssuB], NE851_22725 [ssuB], NE851_26735 [ssuB], NE851_34540 [ssuB]) + NE851_01705 [ssuC] group (NE851_01705 [ssuC], NE851_06515 [ssuC], NE851_22730 [ssuC], NE851_26730 [ssuC], NE851_34535 [ssuC]) + NE851_00535 [ssuA] group (NE851_00535 [ssuA], NE851_01715 [ssuA], NE851_06510 [ssuA], NE851_22740 [ssuA], NE851_26725 [ssuA], NE851_34545 [ssuA]) (relation type not given)
  L-Glutamate/L-Aspartate is linked to NE851_31620 [gltL] (relation type not given)
  Octopine/Nopaline is linked to the complex of NE851_03130 [occP]/NE851_06345 [occP] + NE851_03120 [occQ]/NE851_06335 [occQ] + NE851_03125 [occM]/NE851_06340 [occM] + NE851_03115 [occT]/NE851_06350 [occT] (relation type not given)
  Lipo-oligosaccharide is linked to the complex of nodI + NE851_08540 [nodJ] (relation type not given)
  Spermidine/Putrescine is linked to the complex of NE851_01820 [potA] + NE851_01810 [potB] + NE851_01815 [potC] + NE851_01805 [potD] (relation type not given)
  Fe3+ is linked to the complex of NE851_02470 [afuC] group (NE851_02470 [afuC], NE851_07435 [afuC], NE851_08955 [afuC], NE851_25390 [afuC]) + NE851_02465 [afuB] group (NE851_02465 [afuB], NE851_07440 [afuB], NE851_08960 [afuB], NE851_25395 [afuB]) + NE851_02455 [afuA] group (NE851_02455 [afuA], NE851_02460 [afuA], NE851_07430 [afuA], NE851_08965 [afuA], NE851_25400 [afuA], NE851_29785 [afuA]) (relation type not given)
  Molybdate is linked to the complex of modC + modB + modA (relation type not given)
  L-Cystine is linked to the complex of NE851_09245 [tcyC] + NE851_09240 [tcyB] + NE851_09235 [tcyA] (relation type not given)
  L-Amino acid is linked to the complex of NE851_07330 [aapP]/NE851_16805 [aapP]/NE851_19975 [aapP] + NE851_07335 [aapM]/NE851_19980 [aapM] + NE851_07340 [aapQ]/NE851_19985 [aapQ] + NE851_07345 [aapJ]/NE851_19990 [aapJ] (relation type not given)
  Lipoprotein is linked to the complex of NE851_18390 [lolD] + NE851_18385 [lolC_E_F] (relation type not given)
  Mannopine is linked to the complex of NE851_02680 [attB] + NE851_02690 [attA1] + NE851_02675 [attC] + NE851_02685 [attA2] (relation type not given)
  Putrescine is linked to the complex of NE851_13845 [potI] + NE851_13835 [potG] + NE851_13830 [potF] + NE851_13840 [potH] (relation type not given)
  Lipopolysaccharide is linked to the complex of lptB + lptG + lptF (relation type not given)
  Heme is linked to the complex of ccmA + ccmB + NE851_08720 [ccmC]/NE851_10290 [ccmC] (relation type not given)
  Maltose/Maltodextrin is linked to ugpC group (ugpC, NE851_26230 [malK], NE851_30320 [malK], NE851_32020 [malK], NE851_00295 [msmX], NE851_00980 [msmX], NE851_04420 [msmX], NE851_06190 [msmX], NE851_06835 [msmX], NE851_18925 [msmX], NE851_20950 [msmX], NE851_22870 [msmX], NE851_23955 [msmX], NE851_23960 [msmX], NE851_30485 [msmX], NE851_34120 [msmX]) (relation type not given)
  Betaine/Choline/L-Proline is linked to the complex of choV/NE851_33900 [proV]/NE851_33995 [proV] + choW group (choW, NE851_33905 [proW], NE851_34000 [proW], NE851_34005 [proW]) + NE851_21315 [proX] group (NE851_21315 [proX], NE851_23140 [proX], NE851_27135 [proX], NE851_33910 [proX], NE851_33990 [proX]) (relation type not given)
  Betaine/Choline/L-Proline is linked to the complex of NE851_01285 [opuA]/NE851_12520 [opuA]/NE851_35030 [opuA] + NE851_01290 [opuBD] group (NE851_01290 [opuBD], NE851_01295 [opuBD], NE851_12515 [opuBD], NE851_12525 [opuBD], NE851_35020 [opuBD], NE851_35025 [opuBD]) + NE851_01300 [opuC]/NE851_12530 [opuC]/NE851_35005 [opuC] (relation type not given)
  Galactose oligosaccharide/Cyclomaltodextrin/Maltodextrin is linked to ugpC group (relation type not given)
  L-Valine/L-Leucine/L-Isoleucine is linked to the complex of NE851_01955 [livF] group (NE851_01955 [livF], NE851_03670 [livF], NE851_08440 [livF], NE851_24630 [livF], NE851_28325 [livF], NE851_28955 [livF], NE851_32435 [livF], NE851_33360 [livF], NE851_33805 [livF], NE851_34355 [livF]) + NE851_01950 [livG] group (NE851_01950 [livG], NE851_03665 [livG], NE851_08420 [livG], NE851_24610 [livG], NE851_28330 [livG], NE851_28950 [livG], NE851_32440 [livG], NE851_33355 [livG], NE851_33810 [livG], NE851_34360 [livG]) + livM group (livM, NE851_01965 [livM], NE851_03680 [livM], NE851_08430 [livM], NE851_24620 [livM], NE851_28945 [livM], NE851_32425 [livM], NE851_33350 [livM]) + NE851_01960 [livH] group (NE851_01960 [livH], NE851_03675 [livH], NE851_08425 [livH], NE851_17690 [livH], NE851_24615 [livH], NE851_28340 [livH], NE851_28940 [livH], NE851_32430 [livH], NE851_33345 [livH], NE851_33800 [livH], NE851_34370 [livH]) + NE851_01945 [livK] group (NE851_01945 [livK], NE851_03660 [livK], NE851_05045 [livK], NE851_08435 [livK], NE851_21915 [livK], NE851_24625 [livK], NE851_27175 [livK], NE851_28315 [livK], NE851_28935 [livK], NE851_32420 [livK], NE851_33340 [livK], NE851_33815 [livK], NE851_34375 [livK]) (relation type not given)
  Melibiose/Raffinose/Isomaltotriose is linked to the complex of NE851_00295 [msmX] group (ugpC, NE851_00295 [msmX], NE851_00980 [msmX], NE851_04420 [msmX], NE851_06190 [msmX], NE851_06835 [msmX], NE851_18925 [msmX], NE851_20950 [msmX], NE851_22870 [msmX], NE851_23955 [msmX], NE851_23960 [msmX], NE851_30485 [msmX], NE851_34120 [msmX]) + NE851_00300 [msmG] group (NE851_00300 [msmG], NE851_04655 [msmG], NE851_18075 [msmG], NE851_20520 [msmG], NE851_26240 [msmG], NE851_33150 [msmG]) + NE851_00305 [msmF] group (NE851_00305 [msmF], NE851_04650 [msmF], NE851_18070 [msmF], NE851_20515 [msmF], NE851_26245 [msmF], NE851_33155 [msmF]) + NE851_00310 [msmE] group (NE851_00310 [msmE], NE851_04645 [msmE], NE851_18065 [msmE], NE851_20510 [msmE], NE851_26250 [msmE], NE851_33160 [msmE]) (relation type not given)
  Lactose/L-Arabinose is linked to the complex of ugpC + NE851_04210 [lacG] + NE851_04205 [lacF] + NE851_04200 [lacE] (relation type not given)
  Mannitol/D-Sorbitol is linked to the complex of ugpC group + NE851_30325 [smoG] + NE851_30330 [smoF] + NE851_30335 [smoE] (relation type not given)
  D-Methionine is linked to the complex of NE851_04120 [metN] + NE851_04125 [metI] + NE851_04115 [metQ] (relation type not given)
  Urea is linked to the complex of urtE/NE851_05015 [urtE] + urtD/NE851_05020 [urtC] + urtC/NE851_05020 [urtC] + urtB/NE851_05025 [urtB] + urtA/NE851_05030 [urtA] (relation type not given)
  Sucrose/Maltose/alpha,alpha-Trehalose is linked to the complex of NE851_13725 [aglE] + NE851_00295 [msmX] group + NE851_13735 [aglG] + NE851_13730 [aglF] (relation type not given)
  Digalacturonate is linked to the complex of NE851_20590 [aguG]/NE851_34650 [aguG] + NE851_20585 [aguF]/NE851_34645 [aguF] + NE851_20580 [aguE]/NE851_34620 [aguE] (relation type not given)
  Oligopeptide is linked to the complex of NE851_27210 [oppF] + NE851_27205 [oppD] + NE851_27200 [oppC] + NE851_27195 [oppB] + NE851_27190 [oppA] (relation type not given)
  Dipeptide/Heme/5-Aminolevulinate is linked to the complex of NE851_13935 [dppF] + NE851_13930 [dppD] + NE851_13925 [dppC] + NE851_13920 [dppB] + NE851_13915 [dppA] (relation type not given)
  alpha,alpha-Trehalose/Maltose is linked to the complex of NE851_26230 [malK] group (ugpC, NE851_26230 [malK], NE851_30320 [malK], NE851_32020 [malK]) + NE851_32015 [thuG] + NE851_32010 [thuF] + NE851_32005 [thuE] (relation type not given)
  Cellobiose is linked to NE851_00295 [msmX] group (relation type not given)
  alpha-1,5-L-Arabinobiose/alpha-1,5-L-Arabinotriose/alpha-1,5-L-Arabinotetraose is linked to NE851_00295 [msmX] group (relation type not given)
  Chitobiose is linked to NE851_00295 [msmX] group (relation type not given)
  Phospholipid is linked to the complex of NE851_22245 [mlaF] + NE851_22250 [mlaE] + NE851_22240 [mlaD] (relation type not given)
  Fe(III)hydroxamate is linked to the complex of NE851_32560 [fhuD] + fhuB + NE851_32555 [fhuC] (relation type not given)
  D-Glucose/D-Mannose is linked to the complex of NE851_00295 [msmX] group + NE851_00975 [gtsC] group (NE851_00975 [gtsC], NE851_06830 [gtsC], NE851_18920 [gtsC], NE851_21160 [gtsC], NE851_22875 [gtsC], NE851_30490 [gtsC]) + NE851_00970 [gtsB] group (NE851_00970 [gtsB], NE851_06825 [gtsB], NE851_18915 [gtsB], NE851_21155 [gtsB], NE851_22880 [gtsB], NE851_30495 [gtsB]) + NE851_00965 [gtsA] group (NE851_00965 [gtsA], NE851_06820 [gtsA], NE851_18910 [gtsA], NE851_21150 [gtsA], NE851_22885 [gtsA], NE851_30500 [gtsA], NE851_33600 [gtsA]) (relation type not given)
  Adenosine/Inosine/Uridine is linked to the complex of NE851_04560 [bmpA] group (NE851_04560 [bmpA], NE851_06010 [bmpA], NE851_06065 [bmpA], NE851_10985 [bmpA], NE851_20735 [bmpA]) + NE851_04540 [nupC] group (NE851_04540 [nupC], NE851_06025 [nupC], NE851_06075 [nupC], NE851_11000 [nupC], NE851_20730 [nupC]) + NE851_04550 [nupA] group (NE851_04550 [nupA], NE851_06015 [nupA], NE851_06090 [nupA], NE851_10990 [nupA], NE851_20720 [nupA]) + NE851_04545 [nupB] group (NE851_04545 [nupB], NE851_06020 [nupB], NE851_06070 [nupB], NE851_10995 [nupB], NE851_20725 [nupB]) (relation type not given)
  Zinc cation is linked to the complex of NE851_25305 [znuC] + znuB + NE851_25310 [znuA] (relation type not given)
  Fe2+/Manganese is linked to the complex of NE851_34775 [sitB] + NE851_34765 [sitD] + sitC + NE851_34780 [sitA] (relation type not given)
  L-Arabinose is linked to the complex of araG + araH + NE851_30400 [araF] (relation type not given)
  D-Xylose is linked to the complex of NE851_00925 [xylG]/NE851_06910 [xylG]/NE851_27575 [xylG] + NE851_00920 [xylH]/NE851_06905 [xylH]/NE851_27570 [xylH] + xylF/NE851_00915 [xylF]/NE851_06915 [xylF] (relation type not given)
  AI-2/D-Ribose/D-Xylose is linked to the complex of NE851_02050 [rbsA] group (NE851_02050 [rbsA], NE851_02560 [rbsA], NE851_02580 [rbsA], NE851_04435 [rbsA], NE851_04840 [rbsA], NE851_06260 [rbsA], NE851_06490 [rbsA], NE851_06635 [rbsA], NE851_08160 [rbsA], NE851_11645 [rbsA], NE851_12560 [rbsA], NE851_22500 [rbsA], NE851_30125 [rbsA], NE851_33300 [rbsA], NE851_34930 [rbsA]) + NE851_02055 [rbsC] group (NE851_02055 [rbsC], NE851_02555 [rbsC], NE851_02585 [rbsC], NE851_04440 [rbsC], NE851_04845 [rbsC], NE851_04850 [rbsC], NE851_06265 [rbsC], NE851_06270 [rbsC], NE851_06495 [rbsC], NE851_06640 [rbsC], NE851_06645 [rbsC], NE851_08155 [rbsC], NE851_08165 [rbsC], NE851_11650 [rbsC], NE851_12555 [rbsC], NE851_22490 [rbsC], NE851_28745 [rbsC], NE851_30120 [rbsC], NE851_33305 [rbsC], NE851_34935 [rbsC]) + NE851_02045 [rbsB] group (NE851_02045 [rbsB], NE851_02565 [rbsB], NE851_02575 [rbsB], NE851_04430 [rbsB], NE851_04835 [rbsB], NE851_06255 [rbsB], NE851_06500 [rbsB], NE851_06630 [rbsB], NE851_08150 [rbsB], NE851_11640 [rbsB], NE851_12565 [rbsB], NE851_22495 [rbsB], NE851_28730 [rbsB], NE851_30115 [rbsB], NE851_33310 [rbsB], NE851_34925 [rbsB]) (relation type not given)
  D-Galactofuranose is linked to the complex of NE851_20740 [ytfQ] + NE851_20745 [ytfR] + yjfF/NE851_20750 [ytfT] (relation type not given)
  Biotin is linked to the complex of NE851_14900 [bioN] + NE851_14905 [bioM] + NE851_14895 [bioY] (relation type not given)
  D-Fructose is linked to the complex of NE851_12435 [frcA] + NE851_12430 [frcC] + NE851_12425 [frcB] (relation type not given)
  D-Rhamnose is linked to the complex of NE851_03720 [rhaT] + NE851_03710 [rhaQ] + NE851_03715 [rhaP] + rhaS (relation type not given)
  Erythritol is linked to the complex of NE851_33190 [eryE] + NE851_33185 [eryF] + NE851_33200 [eryG] (relation type not given)
  Biotin is linked to NE851_14895 [bioY] (relation type not given)
  sn-Glycerol 3-phosphate is linked to the complex of NE851_28560 [ugpC]/NE851_31900 [ugpC] + ugpE/NE851_28565 [ugpE] + ugpA/NE851_28570 [ugpA] + ugpB/NE851_28575 [ugpB] (relation type not given)
  myo-Inositol is linked to the complex of NE851_09330 [inositol transport system ATP-binding protein] + NE851_09325 [inositol transport system permease protein] + NE851_08355 [inositol transport system substrate-binding protein] group (NE851_08355 [inositol transport system substrate-binding protein], NE851_09335 [inositol transport system substrate-binding protein], NE851_13095 [inositol transport system substrate-binding protein], NE851_34600 [inositol transport system substrate-binding protein]) (relation type not given)
  Inositol 1-phosphate is linked to the complex of NE851_04295 [inoK] + NE851_04290 [inoG] + NE851_04285 [inoF] + NE851_04280 [inoE] (relation type not given)
  Glycerol is linked to the complex of NE851_04885 [glpS] + NE851_04870 [glpQ] + NE851_04875 [glpP] + NE851_04860 [glpV] + NE851_04880 [glpT] (relation type not given)

[Genes]
  NE851_03575: sulfate ABC transporter substrate-binding protein [K23163]
  cysT (NE851_03570): sulfate ABC transporter permease subunit CysT [K02046]
  cysW (NE851_03565): sulfate ABC transporter permease subunit CysW [K02047]
  NE851_03560: sulfate/molybdate ABC transporter ATP-binding protein [K02045; EC 7.3.2.3]
  NE851_06045: ABC transporter substrate-binding protein [K15576]
  ntrB (NE851_06050): nitrate ABC transporter permease [K15577]
  NE851_06055: ABC transporter ATP-binding protein [K15578; EC 7.3.2.4]
  tauA (NE851_00150): taurine ABC transporter substrate-binding protein [K15551]
  NE851_00140: ABC transporter permease subunit [K15552]
  NE851_00145: ABC transporter ATP-binding protein [K10831; EC 7.6.2.7]
  NE851_00535: sulfonate ABC transporter substrate-binding protein [K15553]
  NE851_01715: ABC transporter substrate-binding protein [K15553]
  NE851_06510: ABC transporter substrate-binding protein [K15553]
  NE851_22740: aliphatic sulfonate ABC transporter substrate-binding protein [K15553]
  NE851_26725: aliphatic sulfonate ABC transporter substrate-binding protein [K15553]
  NE851_34545: ABC transporter substrate-binding protein [K15553]
  NE851_01705: ABC transporter permease [K15554]
  NE851_06515: ABC transporter permease [K15554]
  NE851_22730: ABC transporter permease subunit [K15554]
  NE851_26730: ABC transporter permease [K15554]
  NE851_34535: ABC transporter permease [K15554]
  NE851_01710: ABC transporter ATP-binding protein [K15555; EC 7.6.2.14]
  NE851_06520: ABC transporter ATP-binding protein [K15555; EC 7.6.2.14]
  NE851_21190: ABC transporter ATP-binding protein [K15555; EC 7.6.2.14]
  NE851_22725: ATP-binding cassette domain-containing protein [K15555; EC 7.6.2.14]
  NE851_26735: ABC transporter ATP-binding protein [K15555; EC 7.6.2.14]
  NE851_34540: ABC transporter ATP-binding protein [K15555; EC 7.6.2.14]
  modA (NE851_09440): molybdate ABC transporter substrate-binding protein [K02020]
  modB (NE851_09445): molybdate ABC transporter permease subunit [K02018]
  modC (NE851_09450): molybdenum ABC transporter ATP-binding protein [K02017; EC 7.3.2.5]
  NE851_02455: ABC transporter substrate-binding protein [K02012]
  NE851_02460: ABC transporter substrate-binding protein [K02012]
  NE851_07430: extracellular solute-binding protein [K02012]
  NE851_08965: iron ABC transporter substrate-binding protein [K02012]
  NE851_25400: ABC transporter substrate-binding protein [K02012]
  NE851_29785: ABC transporter substrate-binding protein [K02012]
  NE851_02465: iron ABC transporter permease [K02011]
  NE851_07440: iron ABC transporter permease [K02011]
  NE851_08960: iron ABC transporter permease [K02011]
  NE851_25395: iron ABC transporter permease [K02011]
  NE851_02470: ABC transporter ATP-binding protein [K02010; EC 7.2.2.7]
  NE851_07435: ABC transporter ATP-binding protein [K02010; EC 7.2.2.7]
  NE851_08955: ABC transporter ATP-binding protein [K02010; EC 7.2.2.7]
  NE851_25390: ABC transporter ATP-binding protein [K02010; EC 7.2.2.7]
  NE851_01805: extracellular solute-binding protein [K11069]
  NE851_01815: ABC transporter permease [K11070]
  NE851_01810: ABC transporter permease [K11071]
  NE851_01820: ABC transporter ATP-binding protein [K11072; EC 7.6.2.11]
  NE851_13830: polyamine ABC transporter substrate-binding protein [K11073]
  NE851_13845: ABC transporter permease subunit [K11074]
  NE851_13840: ABC transporter permease subunit [K11075]
  NE851_13835: ABC transporter ATP-binding protein [K11076; EC 7.6.2.16]
  NE851_02675: extracellular solute-binding protein [K11077]
  NE851_02680: ABC transporter permease [K11078]
  NE851_02685: ABC transporter permease [K11079]
  NE851_02690: ABC transporter ATP-binding protein [K11080]
  NE851_21315: glycine betaine ABC transporter substrate-binding protein [K02002]
  NE851_23140: ABC transporter substrate-binding protein [K02002]
  NE851_27135: choline ABC transporter substrate-binding protein [K02002]
  NE851_33910: ABC transporter substrate-binding protein [K02002]
  NE851_33990: glycine betaine ABC transporter substrate-binding protein [K02002]
  choW (NE851_27140): choline ABC transporter permease subunit [K02001]
  NE851_33905: proline/glycine betaine ABC transporter permease [K02001]
  NE851_34000: ABC transporter permease subunit [K02001]
  NE851_34005: ABC transporter permease subunit [K02001]
  choV (NE851_27145): choline ABC transporter ATP-binding protein [K02000; EC 7.6.2.9]
  NE851_33900: glycine betaine/L-proline ABC transporter ATP-binding protein [K02000; EC 7.6.2.9]
  NE851_33995: glycine betaine/L-proline ABC transporter ATP-binding protein [K02000; EC 7.6.2.9]
  NE851_01300: ABC transporter substrate-binding protein [K05845]
  NE851_12530: ABC transporter substrate-binding protein [K05845]
  NE851_35005: ABC transporter [K05845]
  NE851_01290: ABC transporter permease [K05846]
  NE851_01295: ABC transporter permease [K05846]
  NE851_12515: ABC transporter permease [K05846]
  NE851_12525: ABC transporter permease [K05846]
  NE851_35020: ABC transporter permease [K05846]
  NE851_35025: ABC transporter permease [K05846]
  NE851_01285: ATP-binding cassette domain-containing protein [K05847; EC 7.6.2.9]
  NE851_12520: ABC transporter ATP-binding protein [K05847; EC 7.6.2.9]
  NE851_35030: ABC transporter ATP-binding protein [K05847; EC 7.6.2.9]
  ugpC (NE851_05120): sn-glycerol-3-phosphate ABC transporter ATP-binding protein UgpC [K10111; EC 7.5.2.-]
  ugpC (NE851_10190): sn-glycerol-3-phosphate ABC transporter ATP-binding protein UgpC [K10111; EC 7.5.2.-]
  ugpC (NE851_20595): sn-glycerol-3-phosphate ABC transporter ATP-binding protein UgpC [K10111; EC 7.5.2.-]
  ugpC (NE851_25005): sn-glycerol-3-phosphate ABC transporter ATP-binding protein UgpC [K10111; EC 7.5.2.-]
  NE851_26230: ATP-binding cassette domain-containing protein [K10111; EC 7.5.2.-]
  NE851_30320: ABC transporter ATP-binding protein [K10111; EC 7.5.2.-]
  ugpC (NE851_30450): sn-glycerol-3-phosphate ABC transporter ATP-binding protein UgpC [K10111; EC 7.5.2.-]
  ugpC (NE851_31160): sn-glycerol-3-phosphate ABC transporter ATP-binding protein UgpC [K10111; EC 7.5.2.-]
  NE851_32020: ATP-binding cassette domain-containing protein [K10111; EC 7.5.2.-]
  ugpC (NE851_34640): sn-glycerol-3-phosphate ABC transporter ATP-binding protein UgpC [K10111; EC 7.5.2.-]
  NE851_00295: ATP-binding cassette domain-containing protein [K10112; EC 7.5.2.-]
  NE851_00980: ABC transporter ATP-binding protein [K10112; EC 7.5.2.-]
  ugpC (NE851_01225): sn-glycerol-3-phosphate ABC transporter ATP-binding protein UgpC [K10112; EC 7.5.2.-]
  ugpC (NE851_03540): sn-glycerol-3-phosphate ABC transporter ATP-binding protein UgpC [K10112; EC 7.5.2.-]
  NE851_04420: ABC transporter ATP-binding protein [K10112; EC 7.5.2.-]
  ugpC (NE851_04670): sn-glycerol-3-phosphate ABC transporter ATP-binding protein UgpC [K10112; EC 7.5.2.-]
  ugpC (NE851_05970): sn-glycerol-3-phosphate ABC transporter ATP-binding protein UgpC [K10112; EC 7.5.2.-]
  NE851_06190: ABC transporter ATP-binding protein [K10112; EC 7.5.2.-]
  ugpC (NE851_06285): sn-glycerol-3-phosphate ABC transporter ATP-binding protein UgpC [K10112; EC 7.5.2.-]
  NE851_06835: ATP-binding cassette domain-containing protein [K10112; EC 7.5.2.-]
  ugpC (NE851_07395): sn-glycerol-3-phosphate ABC transporter ATP-binding protein UgpC [K10112; EC 7.5.2.-]
  ugpC (NE851_08235): sn-glycerol-3-phosphate ABC transporter ATP-binding protein UgpC [K10112; EC 7.5.2.-]
  ugpC (NE851_13160): sn-glycerol-3-phosphate ABC transporter ATP-binding protein UgpC [K10112; EC 7.5.2.-]
  NE851_18925: ABC transporter ATP-binding protein [K10112; EC 7.5.2.-]
  ugpC (NE851_20525): sn-glycerol-3-phosphate ABC transporter ATP-binding protein UgpC [K10112; EC 7.5.2.-]
  NE851_20950: ABC transporter ATP-binding protein [K10112; EC 7.5.2.-]
  ugpC (NE851_21165): sn-glycerol-3-phosphate ABC transporter ATP-binding protein UgpC [K10112; EC 7.5.2.-]
  ugpC (NE851_22645): sn-glycerol-3-phosphate ABC transporter ATP-binding protein UgpC [K10112; EC 7.5.2.-]
  NE851_22870: ABC transporter ATP-binding protein [K10112; EC 7.5.2.-]
  NE851_23955: ABC transporter ATP-binding protein [K10112; EC 7.5.2.-]
  NE851_23960: ABC transporter ATP-binding protein [K10112; EC 7.5.2.-]
  ugpC (NE851_28610): sn-glycerol-3-phosphate ABC transporter ATP-binding protein UgpC [K10112; EC 7.5.2.-]
  NE851_30485: ABC transporter ATP-binding protein [K10112; EC 7.5.2.-]
  ugpC (NE851_31970): sn-glycerol-3-phosphate ABC transporter ATP-binding protein UgpC [K10112; EC 7.5.2.-]
  ugpC (NE851_32865): sn-glycerol-3-phosphate ABC transporter ATP-binding protein UgpC [K10112; EC 7.5.2.-]
  ugpC (NE851_33140): sn-glycerol-3-phosphate ABC transporter ATP-binding protein UgpC [K10112; EC 7.5.2.-]
  NE851_34120: ABC transporter ATP-binding protein [K10112; EC 7.5.2.-]
  ugpC (NE851_34495): sn-glycerol-3-phosphate ABC transporter ATP-binding protein UgpC [K10112; EC 7.5.2.-]
  NE851_00310: extracellular solute-binding protein [K10117]
  NE851_04645: extracellular solute-binding protein [K10117]
  NE851_18065: extracellular solute-binding protein [K10117]
  NE851_20510: extracellular solute-binding protein [K10117]
  NE851_26250: ABC transporter substrate-binding protein [K10117]
  NE851_33160: extracellular solute-binding protein [K10117]
  NE851_00305: sugar ABC transporter permease [K10118]
  NE851_04650: sugar ABC transporter permease [K10118]
  NE851_18070: sugar ABC transporter permease [K10118]
  NE851_20515: sugar ABC transporter permease [K10118]
  NE851_26245: sugar ABC transporter permease [K10118]
  NE851_33155: sugar ABC transporter permease [K10118]
  NE851_00300: carbohydrate ABC transporter permease [K10119]
  NE851_04655: carbohydrate ABC transporter permease [K10119]
  NE851_18075: carbohydrate ABC transporter permease [K10119]
  NE851_20520: carbohydrate ABC transporter permease [K10119]
  NE851_26240: carbohydrate ABC transporter permease [K10119]
  NE851_33150: carbohydrate ABC transporter permease [K10119]
  NE851_04200: extracellular solute-binding protein [K10188]
  NE851_04205: sugar ABC transporter permease [K10189]
  NE851_04210: carbohydrate ABC transporter permease [K10190]

This pathway is ABC transporters - Rhizobium anhuiense bv. trifolii.
KEGG pathway raw02010
Class: Environmental Information Processing > Membrane transport

The ATP-binding cassette (ABC) transporters form one of the largest known protein families, and are widespread in bacteria, archaea, and eukaryotes. They couple ATP hydrolysis to active transport of a wide variety of substrates such as ions, sugars, lipids, sterols, peptides, proteins, and drugs. The structure of a prokaryotic ABC transporter usually consists of three components; typically two integral membrane proteins each having six transmembrane segments, two peripheral proteins that bind and hydrolyze ATP, and a periplasmic (or lipoprotein) substrate-binding protein. Many of the genes for the three components form operons as in fact observed in many bacterial and archaeal genomes. On the other hand, in a typical eukaryotic ABC transporter, the membrane spanning protein and the ATP-binding protein are fused, forming a multi-domain protein with the membrane-spanning domain (MSD) and the nucleotide-binding domain (NBD).
